Bacterial secretion system - Niallia circulans
KEGG pathway bcir03070
Organism: Niallia circulans (Prokaryotes > Bacteria > Bacilli > Niallia)
Genes are placed on KEGG's reference pathway by orthology. The organism may not use every step.
Class: Environmental Information Processing > Membrane transport

Gram-negative bacteria secrete a wide range of proteins whose functions include biogenesis of organelles, such as pilli and flagella, nutrient acquisition, virulence, and efflux of drugs and other toxins. Six distinct secretion systems have been shown to mediate protein export through the inner and outer membranes of Gram-negative bacteria. These pathways are highly conserved throughout the Gram-negative bacterial species. In Gram-positive bacteria, secreted proteins are commonly translocated across the single membrane by the Sec pathway or the two-arginine (Tat) pathway.

## Genes
- C2I06_10705: protein translocase subunit SecDF [K12257]
- C2I06_19355: preprotein translocase subunit SecE [K03073]
- C2I06_13320: preprotein translocase subunit SecG [K03075]
- C2I06_19530: preprotein translocase subunit SecY [K03076]
- yajC (C2I06_10730): preprotein translocase subunit YajC [K03210]
- C2I06_05865: membrane protein insertase YidC [K03217]
- C2I06_18680: OxaA precursor [K03217]
- C2I06_13795: preprotein translocase subunit SecA [K03070; EC 7.4.2.8]
- C2I06_03305: signal recognition particle-docking protein FtsY [K03110]
- C2I06_03360: signal recognition particle protein [K03106; EC 3.6.5.4]
